IMP biosynthesis via salvage pathway in Bifidobacterium avesanii

Class: Purine metabolism. Proteins placed by automatic annotation (unreviewed entries).

Sub-pathway: IMP from hypoxanthine
Step 1 of 1: hypoxanthine phosphoribosyltransferase (EC 2.4.2.8). Genes: hpt (GFD22_09235, A0A7K3TJ52)
  GMP + diphosphate = guanine + 5-phospho-alpha-D-ribose 1-diphosphate [RHEA:25424]
  IMP + diphosphate = hypoxanthine + 5-phospho-alpha-D-ribose 1-diphosphate [RHEA:17973]
